Organism: Capsicum annuum
Source: MapMan bin assignment (PLAZA 5.0)

Pyruvate decarboxylase (3):
CAN.G1095.8, CAN.G79.59, CAN.G823.5

Alcohol dehydrogenase (3):
CAN.G319.3, CAN.G2009.2, CAN.G2.41

Aldehyde dehydrogenase (3):
CAN.G781.31, CAN.G615.3, CAN.G206.39

MapMan bin: Carbohydrate metabolism > fermentation > acetic acid biosynthesis
Identifier: 3.11.1
Parent bin: Carbohydrate metabolism > fermentation
Child terms with annotated genes: Carbohydrate metabolism > fermentation > acetic acid biosynthesis > pyruvate decarboxylase (PDC) (3); Carbohydrate metabolism > fermentation > acetic acid biosynthesis > alcohol dehydrogenase (ADH) (3); Carbohydrate metabolism > fermentation > acetic acid biosynthesis > aldehyde dehydrogenase (ALDH2B) (3)
